Organism: Gilliamella bombicola. Proteins placed by automatic annotation (unreviewed entries).

Member: ribonucleoside-diphosphate reductase (EC 1.17.4.1). Genes: GA0061081_101306 (A0A1C3ZA18)
  a 2'-deoxyribonucleoside 5'-diphosphate + [thioredoxin]-disulfide + H2O = a ribonucleoside 5'-diphosphate + [thioredoxin]-dithiol [RHEA:23252]
Other members. Genes: GA0061081_101307 (A0A1C3Z9Y3)

Pathway: DNA replication (genetic information processing) in Gilliamella bombicola.
